Organism: Brachypodium distachyon. PlantSEED functional roles with their genes and reactions; genes were assigned by protein similarity to curated Arabidopsis enzymes.

Hexokinase (EC 2.7.1.1)
  genes: Bradi2g60450.1, Bradi2g27150.1, Bradi2g19400.4, Bradi2g05670.2, Bradi2g48547.1, Bradi2g49460.1, Bradi2g18877.1, Bradi2g33380.1
  ATP + beta-D-Glucose <=> ADP + H+ + beta-D-Glucose 6-phosphate
  ATP + MANNOSE <=> ADP + H+ + D-mannose-6-phosphate
  ATP + alpha-D-Galactose <=> ADP + H+ + D-Galactose 1-phosphate
  ATP + alpha-D-Glucose <=> ADP + H+ + alpha-D-Glucose 6-phosphate
  ATP + beta-D-Fructose <=> ADP + H+ + beta-D-Fructose 6-phosphate
Mannose-6-phosphate isomerase (EC 5.3.1.8)
  genes: Bradi4g14237.1, Bradi2g01950.1
  D-mannose-6-phosphate <=> beta-D-Fructose 6-phosphate

PlantSEED subsystem: D-mannitol and D-mannose degradation.
Class: Carbohydrates
MetaCyc pathways covered: D-mannose degradation; mannitol degradation II